Organism: Janthinobacterium Marseille, genome GCF_000013625.1 (Betaproteobacteria); 5 of 7 orthologous groups of one pathway present.

- Dcd, dCTP deaminase (COG0717; EC 3.5.4.13): MMA_RS06165 (WP_012079041.1, 188 aa)
  dCTP + H2O + H(+) = dUTP + NH4(+)
- Dut, dUTP pyrophosphatase (dUTPase) (COG0756; EC 3.6.1.23): MMA_RS04280 (WP_012078689.1, 149 aa)
  dUTP + H2O = dUMP + diphosphate + H(+)
- Dut2, Dimeric dUTPase (COG4508; EC 3.6.1.23): MMA_RS15690 (WP_012080879.1, 227 aa)
  dUTP + H2O = dUMP + diphosphate + H(+)
- ThyA, Thymidylate synthase (COG0207; EC 2.1.1.45): MMA_RS06210 (WP_012079050.1, 324 aa)
  dUMP + (6R)-5,10-methylene-5,6,7,8-tetrahydrofolate = 7,8-dihydrofolate + dTMP
- Tmk, Thymidylate kinase (COG0125; EC 2.7.4.9): MMA_RS10280 (WP_012079839.1, 204 aa)
  dTMP + ATP = dTDP + ADP
Not found in this genome: NrdD (COG1328), ThyX (COG1351)

Pathway or system: Thymidylate biosynthesis.
